Pyrimidine biosynthesis in Catenibacterium mitsuokai DSM 15897

Genome GCF_025148785.1 (Erysipelotrichia); 8 of 10 orthologous groups present.

- PyrB, Asparta (COG0540; Hte carbamoyltransferase, catalytic subunit): NQ499_RS11165 (WP_006505494.1, 311 aa)
- AllB, Dihydroorotase (COG0044; EC 3.5.2.3): NQ499_RS05145 (WP_006506611.1, 421 aa), NQ499_RS06515 (WP_259848785.1, 354 aa)
- PyrD, Dihydroorotate dehydrogenase (COG0167; EC 1.3.5.2): NQ499_RS05155 (WP_006506609.1, 306 aa)
- PyrE, Orotate phosphoribosyltransferase (COG0461; EC 2.4.2.10): NQ499_RS09045 (WP_006505259.1, 212 aa)
- PyrF, Orotidine-5'-phosphate decarboxylase (COG0284; EC 4.1.1.23): NQ499_RS09050 (WP_006505258.1, 234 aa)
- Adk, Adenylate kinase (COG0563; EC 2.7.4.3): NQ499_RS03365 (WP_040389861.1, 217 aa)
- PyrH, Uridylate kinase (COG0528; EC 2.7.4.22): NQ499_RS07535 (WP_006504335.1, 238 aa)
- PyrG, CTP synthase (UTP-ammonia lyase) (COG0504; EC 6.3.4.2): NQ499_RS00650 (WP_006504831.1, 533 aa)
Not found in this genome: PyrC (COG0418), Ndk (COG0105)
